Organism: Natrinema saccharevitans. Proteins placed by automatic annotation (unreviewed entries).

Sub-pathway: L-ornithine and urea from L-arginine
Step 1 of 1: arginase (EC 3.5.3.1). Genes: A6E15_17615 (A0A1S8ARQ0), A6E15_06295 (A0A1S8AVK1)
  L-arginine + H2O = urea + L-ornithine [RHEA:20569]

Pathway: urea cycle (nitrogen metabolism) in Natrinema saccharevitans.
